# Sulfur relay system - Xylophilus rhododendri
KEGG pathway xyk04122
Organism: Xylophilus rhododendri (Prokaryotes > Bacteria > Betaproteobacteria > Xylophilus)
Projected from a reference pathway through KEGG orthologs, so not all of it need apply to this organism.
Class: Genetic Information Processing > Folding, sorting and degradation

Interactions and regulation (reference wiring, genes placed by orthology):
- GT347_03940 [iscS] activates GT347_10750 [TST].
- GT347_03940 [iscS] activates GT347_20440 [tusA].
- GT347_23845 [moaD] binds moeB.
- GT347_23845 [moaD] activates GT347_23850 [MOCS2B].
- GT347_03940 [iscS] activates moeB.

Genes:
- GT347_03940: IscS subfamily cysteine desulfurase [K04487; EC 2.8.1.7]
- GT347_10750: sulfurtransferase [K01011; EC 2.8.1.1, 2.8.1.2]
- GT347_20440: hypothetical protein [K04085; EC 2.8.1.-]
- mnmA (GT347_12525): tRNA 2-thiouridine(34) synthase MnmA [K00566; EC 2.8.1.13]
- GT347_23850: molybdenum cofactor biosynthesis protein MoaE [K03635; EC 2.8.1.12]
- moaA (GT347_02260): GTP 3',8-cyclase MoaA [K03639; EC 4.1.99.22]
- GT347_23845: molybdopterin synthase sulfur carrier subunit [K03636]
- moeB (GT347_16455): molybdopterin-synthase adenylyltransferase MoeB [K21029; EC 2.7.7.80]
- GT347_25960: molybdopterin adenylyltransferase [K03831; EC 2.7.7.75]
- thiS (GT347_15705): sulfur carrier protein ThiS [K03154]
